Organism: Actinidia chinensis
Source: MapMan bin assignment (PLAZA 5.0)

Genes assigned to this bin (1):
- Actinidia15720

MapMan bin: RNA processing > organelle machinery > RNA modification > C-to-U RNA editing > PPR-type RNA editing factor activities > RNA editing factor (MEF21)
Identifier: 16.11.3.3.4.16
Parent bin: RNA processing > organelle machinery > RNA modification > C-to-U RNA editing > PPR-type RNA editing factor activities
